# RNA biosynthesis > RNA polymerase II-dependent transcription > RNA polymerase-II phosphorylation/dephosphorylation > CTDK-I protein kinase complex

Organism: Acer truncatum
Source: MapMan bin assignment (PLAZA 5.0)

RNA biosynthesis > RNA polymerase II-dependent transcription > RNA polymerase-II phosphorylation/dephosphorylation > CTDK-I protein kinase complex > catalytic component CDKC-1/CTK1 (2):
Atru.chr4.3079, Atru.chr4.51

RNA biosynthesis > RNA polymerase II-dependent transcription > RNA polymerase-II phosphorylation/dephosphorylation > CTDK-I protein kinase complex > T-class cyclin regulatory component (2):
Atru.chr1.193, Atru.chr10.624

Identifier: 15.3.2.1
Parent bin: RNA biosynthesis > RNA polymerase II-dependent transcription > RNA polymerase-II phosphorylation/dephosphorylation
Child terms with annotated genes: RNA biosynthesis > RNA polymerase II-dependent transcription > RNA polymerase-II phosphorylation/dephosphorylation > CTDK-I protein kinase complex > catalytic component CDKC-1/CTK1 (2); RNA biosynthesis > RNA polymerase II-dependent transcription > RNA polymerase-II phosphorylation/dephosphorylation > CTDK-I protein kinase complex > T-class cyclin regulatory component (2)
